Pathway: beta-Alanine metabolism - Halohasta litchfieldiae
KEGG pathway hae00410
Organism: Halohasta litchfieldiae (Prokaryotes > Archaea > Methanobacteriota > Halohasta)
Genes are placed on KEGG's reference pathway by orthology. The organism may not use every step.
Only part of this genome's gene assignments is listed here.
Class: Metabolism > Metabolism of other amino acids

## Reactions
  beta-Alanine <=> 3-Oxopropanoate. beta-Alanine + 2-Oxoglutarate <=> 3-Oxopropanoate + L-Glutamate (R00908, EC 2.6.1.19). Catalysed by 4-aminobutyrate aminotransferase: halTADL_0679.
  beta-Alanine => D-4'-Phosphopantothenate. ATP + (R)-4-Phosphopantoate + beta-Alanine <=> AMP + Diphosphate + D-4'-Phosphopantothenate (R09379, EC 6.3.2.36). Catalysed by 4-phosphopantoate---beta-alanine ligase: halTADL_1090.
  L-Aspartate => beta-Alanine. L-Aspartate <=> beta-Alanine + CO2 (R00489, EC 4.1.1.11). Catalysed by tyrosine decarboxylase / aspartate 1-decarboxylase: halTADL_3067.
  5,6-Dihydrouracil <=> 3-Ureidopropionate. 5,6-Dihydrouracil + H2O <=> 3-Ureidopropionate (R02269, EC 3.5.2.2). Catalysed by dihydropyrimidinase: halTADL_2616.
  3-Ureidopropionate <=> beta-Alanine. 3-Ureidopropionate + H2O <=> beta-Alanine + CO2 + Ammonia (R00905, EC 3.5.1.6). Catalysed by beta-ureidopropionase / N-carbamoyl-L-amino-acid hydrolase: halTADL_2611.
  3-Aminopropanal => beta-Alanine. 3-Aminopropanal + NAD+ + H2O <=> beta-Alanine + NADH + H+ (R00904, EC 1.2.1.3). Catalysed by aldehyde dehydrogenase (NAD+): halTADL_2368, halTADL_2450.
  4-Aminobutyraldehyde => 4-Aminobutanoate. 4-Aminobutyraldehyde + NAD+ + H2O <=> 4-Aminobutanoate + NADH + H+ (R02549, EC 1.2.1.3). Catalysed by aldehyde dehydrogenase (NAD+): halTADL_2368, halTADL_2450.
